Galactose metabolism in Lentilactobacillus otakiensis DSM 19908 = JCM 15040
Subsystem of Lactobacillus otakiensis DSM 19908 = JCM 15040 (Tjmoutinho/Lactobacillus), a genome-scale metabolic model of Lentilactobacillus otakiensis DSM 19908 = JCM 15040. It holds 14 reactions and 13 genes.
The model file names no subsystems; reactions are grouped by the subsystem or pathway that their identifiers have in BiGG, VMH, KEGG or MetaCyc, so a group may be only a fragment of its pathway.

- UDP-glucose ⇌ UDP-galactose in the cytosol. UDPglucose 4-epimerase (EC 5.1.3.2), encoded by 1423780_._3_._peg_._136.
- UTP + D-Galactose 1-phosphate ⇌ PPi + UDP-galactose in the cytosol. UTP:alpha-D-galactose-1-phosphate uridylyltransferase (EC 2.7.7.10), encoded by 1423780_._3_._peg_._137 or 1423780_._3_._peg_._912.
- 6-Phospho-D-galactose ⇌ D-Tagatose 6-phosphate in the cytosol. D-Galactose 6-phosphate ketol-isomerase (EC 5.3.1.26), encoded by 1423780_._3_._peg_._1563.
- UTP + D-Tagatose 6-phosphate ⇌ UDP + H+ + D-Tagatose 1,6-biphosphate in the cytosol. UTP:D-Tagatose 6-phosphate 1-phosphotransferase (EC 2.7.1.11), encoded by 1423780_._3_._peg_._1242 or 1423780_._3_._peg_._1243 or 1423780_._3_._peg_._308.
- CTP + D-Tagatose 6-phosphate ⇌ H+ + CDP + D-Tagatose 1,6-biphosphate in the cytosol. CTP:D-Tagatose 6-phosphate 1-phosphotransferase (EC 2.7.1.11), encoded by 1423780_._3_._peg_._1242 or 1423780_._3_._peg_._1243 or 1423780_._3_._peg_._308.
- ATP + D-Tagatose 6-phosphate ⇌ ADP + H+ + D-Tagatose 1,6-biphosphate in the cytosol. ATP:D-tagatose-6-phosphate 1-phosphotransferase (EC 2.7.1.11, 2.7.1.144, 2.7.1.56), encoded by (1423780_._3_._peg_._1242 or 1423780_._3_._peg_._1243 or 1423780_._3_._peg_._308) or 1423780_._3_._peg_._135.
- ITP + D-Tagatose 6-phosphate ⇌ H+ + IDP + D-Tagatose 1,6-biphosphate in the cytosol. ITP:D-Tagatose 6-phosphate 1-phosphotransferase (EC 2.7.1.11), encoded by 1423780_._3_._peg_._1242 or 1423780_._3_._peg_._1243 or 1423780_._3_._peg_._308.
- D-Tagatose 1,6-biphosphate ⇌ Glycerone-phosphate + Glyceraldehyde3-phosphate in the cytosol. D-tagatose 1,6-bisphosphate D-glyceraldehyde-3-phosphate-lyase (glycerone-phosphate-forming) (EC 4.1.2.40), encoded by 1423780_._3_._peg_._1241.
- H2O + Stachyose → Galactose + Melitose in the cytosol. a-galactosidase (stachyose) (EC 3.2.1.22), encoded by 1423780_._3_._peg_._1765 or 1423780_._3_._peg_._2543 or 1423780_._3_._peg_._2546.
- H2O + Melibiose ⇌ D-Glucose + Galactose in the cytosol. melibiose galactohydrolase (EC 3.2.1.22), encoded by 1423780_._3_._peg_._1765 or 1423780_._3_._peg_._2543 or 1423780_._3_._peg_._2546.
- ATP + Galactose ⇌ ADP + H+ + D-Galactose 1-phosphate in the cytosol. ATP:D-galactose 1-phosphotransferase (EC 2.7.1.6), encoded by 1423780_._3_._peg_._135.
- H2O + Melitose → Sucrose + Galactose in the cytosol. Raffinose galactohydrolase (EC 3.2.1.22), encoded by 1423780_._3_._peg_._1765 or 1423780_._3_._peg_._2543 or 1423780_._3_._peg_._2546.
- H2O + Sucrose → D-Glucose + D-Fructose in the cytosol. sucrose glucohydrolase (EC 3.2.1.10, 3.2.1.20, 3.2.1.48), encoded by 1423780_._3_._peg_._1115.
- H2O + Manninotriose → Galactose + Melibiose in the cytosol. rxn03838 (EC 3.2.1.22), encoded by 1423780_._3_._peg_._1765 or 1423780_._3_._peg_._2543 or 1423780_._3_._peg_._2546.